Organism: Beta vulgaris
Source: MapMan bin assignment (PLAZA 5.0)

Genes assigned to this bin (1):
- EL10Ac8g19017

MapMan bin: Lipid metabolism > fatty acid biosynthesis > plastidial fatty acid synthase (ptFAS) system > ketoacyl-ACP synthase (ptKAS) activities > ketoacyl-ACP synthase II
Identifier: 5.1.4.2.2
Parent bin: Lipid metabolism > fatty acid biosynthesis > plastidial fatty acid synthase (ptFAS) system > ketoacyl-ACP synthase (ptKAS) activities
